7-cyano-7-deazaguanine biosynthesis in Legionella lansingensis

Class: Purine metabolism. Proteins placed by automatic annotation (unreviewed entries).

Member: 6-carboxytetrahydropterin synthase (EC 4.1.2.50). Genes: Llan_1630 (A0A0W0VLD0)
  7,8-dihydroneopterin 3'-triphosphate + H2O = 6-carboxy-5,6,7,8-tetrahydropterin + triphosphate + acetaldehyde + 2 H(+) [RHEA:27966]
Member: 7-carboxy-7-deazaguanine synthase (EC 4.3.99.3). Genes: queE (Llan_1022, A0A0W0VSV4)
  6-carboxy-5,6,7,8-tetrahydropterin + H(+) = 7-carboxy-7-carbaguanine + NH4(+) [RHEA:27974]
Member: 7-cyano-7-deazaguanine synthase (EC 6.3.4.20). Genes: queC (Llan_1607, A0A0W0VLP4)
  7-carboxy-7-carbaguanine + NH4(+) + 2 ATP = 7-cyano-7-carbaguanine + 2 AMP + 2 diphosphate + 2 H(+) [RHEA:27982]
